# Protein modification > lipidation > Cys-linked prenylation > type-I protein prenyltransferase heterodimer > subunit beta

Organism: Spirodela polyrhiza
Source: MapMan bin assignment (MapMan store resource 545)

Genes assigned to this bin (1):
- spipo22g0037000

Identifier: 18.3.2.1.2
Parent bin: Protein modification > lipidation > Cys-linked prenylation > type-I protein prenyltransferase heterodimer
